Taurine and hypotaurine metabolism - Pseudidiomarina andamanensis
KEGG pathway panm00430
Organism: Pseudidiomarina andamanensis (Prokaryotes > Bacteria > other Gammaproteobacteria > Pseudidiomarina)
Genes are placed on KEGG's reference pathway by orthology. The organism may not use every step.
Only part of this genome's gene assignments is listed here.
Class: Metabolism > Metabolism of other amino acids

Reactions
  L-Glutamate => 2-Oxoglutarate. L-Glutamate + NAD+ + H2O <=> 2-Oxoglutarate + Ammonia + NADH + H+ (R00243, EC 1.4.1.2). Catalysed by glutamate dehydrogenase: D3795_03020.
  Taurine => 5-L-Glutamyl-taurine. (5-L-Glutamyl)-peptide + Taurine <=> Peptide + 5-L-Glutamyl-taurine (R01687, EC 2.3.2.2). Catalysed by gamma-glutamyltranspeptidase / glutathione hydrolase: ggt (D3795_00500), ggt (D3795_03450).
  L-Alanine <=> Pyruvate. L-Alanine + NAD+ + H2O <=> Pyruvate + Ammonia + NADH + H+ (R00396, EC 1.4.1.1). Catalysed by alanine dehydrogenase: ald (D3795_03240).
